Organism: Loktanella atrilutea. Proteins placed by automatic annotation (unreviewed entries).

Sub-pathway: (S)-tetrahydrodipicolinate from L-aspartate
Step 1 of 4: aspartate kinase (EC 2.7.2.4). Genes: SAMN05444339_106183 (A0A1M5BUL2)
  L-aspartate + ATP = 4-phospho-L-aspartate + ADP [RHEA:23776]
Step 2 of 4: aspartate-semialdehyde dehydrogenase (EC 1.2.1.11). Genes: asd (SAMN05444339_10176, A0A1M4SN61)
  L-aspartate 4-semialdehyde + phosphate + NADP(+) = 4-phospho-L-aspartate + NADPH + H(+) [RHEA:24284]
Step 3 of 4: 4-hydroxy-tetrahydrodipicolinate synthase (EC 4.3.3.7). Genes: dapA (SAMN05444339_102187, A0A1M4WPK6)
  L-aspartate 4-semialdehyde + pyruvate = (2S,4S)-4-hydroxy-2,3,4,5-tetrahydrodipicolinate + H2O + H(+) [RHEA:34171]
Step 4 of 4: 4-hydroxy-tetrahydrodipicolinate reductase (EC 1.17.1.8). Genes: dapB (SAMN05444339_10847, A0A1M5CQ30)
  (S)-2,3,4,5-tetrahydrodipicolinate + NADP(+) + H2O = (2S,4S)-4-hydroxy-2,3,4,5-tetrahydrodipicolinate + NADPH + H(+) [RHEA:35331]
  (S)-2,3,4,5-tetrahydrodipicolinate + NAD(+) + H2O = (2S,4S)-4-hydroxy-2,3,4,5-tetrahydrodipicolinate + NADH + H(+) [RHEA:35323]

Sub-pathway: LL-2,6-diaminopimelate from (S)-tetrahydrodipicolinate (succinylase route)
Step 1 of 3: 2,3,4,5-tetrahydropyridine-2,6-dicarboxylate N-succinyltransferase (EC 2.3.1.117). Genes: dapD (SAMN05444339_10362, A0A1M4YBU3)
  (S)-2,3,4,5-tetrahydrodipicolinate + succinyl-CoA + H2O = (S)-2-succinylamino-6-oxoheptanedioate + CoA [RHEA:17325]
Step 3 of 3: succinyl-diaminopimelate desuccinylase (EC 3.5.1.18). Genes: dapE (SAMN05444339_10357, A0A1M4YAN7)
  N-succinyl-(2S,6S)-2,6-diaminopimelate + H2O = (2S,6S)-2,6-diaminopimelate + succinate [RHEA:22608]

Sub-pathway: DL-2,6-diaminopimelate from LL-2,6-diaminopimelate
Step 1 of 1: diaminopimelate epimerase (EC 5.1.1.7). Genes: dapF (SAMN05444339_10426, A0A1M4ZKQ1)
  (2S,6S)-2,6-diaminopimelate = meso-2,6-diaminopimelate [RHEA:15393]

Sub-pathway: L-lysine from DL-2,6-diaminopimelate
Step 1 of 1: diaminopimelate decarboxylase (EC 4.1.1.20). Genes: lysA (SAMN05444339_10885, A0A1M5CT54)
  meso-2,6-diaminopimelate + H(+) = L-lysine + CO2 [RHEA:15101]

Pathway: L-lysine biosynthesis via DAP pathway (amino-acid biosynthesis) in Loktanella atrilutea.
